One subsystem of EMBL GEMs Caulobacter vibrioides T5M6, a genome-scale metabolic model of Caulobacter vibrioides T5M6: 25 reactions and 11 genes.
The model file names no subsystems; reactions are grouped by the subsystem or pathway that their identifiers have in BiGG, VMH, KEGG or MetaCyc, so a group may be only a fragment of its pathway.

1. 3,4DHBZt2
   3,4-Dihydroxybenzoate [extracellular space] <=> 3,4-Dihydroxybenzoate [periplasm]

2. 4-Hydroxybenzoate transport (extracellular)
   4-Hydroxybenzoate [extracellular space] <=> 4-Hydroxybenzoate [periplasm]
   Genes: WP_058347647.1

3. Arsenate transporter (extracellular to periplasm)
   Arsenate [extracellular space] <=> Arsenate [periplasm]
   Genes: WP_058347647.1

4. Benzoate transport via diffusion (extracellular to periplasm)
   Benzoate [extracellular space] <=> Benzoate [periplasm]
   Genes: WP_058347647.1

5. Conyferyl alcohol transport via diffusion  extracellular to periplasm
   Coniferol [extracellular space] <=> Coniferol [periplasm]

6. Cromate transport via diffusion (extracellular to periplasm)
   Chromate [extracellular space] <=> Chromate [periplasm]
   Genes: WP_058347647.1

7. Fatty acid (dodecanoate) transport via facilitated irreversible diffusion (extracellular to periplasm)
   Dodecanoate (n-C12:0) [extracellular space] => Dodecanoate (n-C12:0) [periplasm]
   Genes: WP_058346655.1

8. Fe-enterobactin transport via ton system (extracellular)
   Fe-enterobactin [extracellular space] + H+ [periplasm] => H+ [cytosol] + Fe-enterobactin [periplasm]
   Genes: WP_058346824.1 and WP_058347885.1 and WP_058347886.1 and WP_082656680.1

9. Guanine transport via diffusion (extracellular to periplasm)
   Guanine [extracellular space] <=> Guanine [periplasm]
   Genes: WP_058347647.1

10. Hexadecanoate transport via facilitated irreversible diffusion (extracellular to periplasm)
   Hexadecanoate (n-C16:0) [extracellular space] => Hexadecanoate (n-C16:0) [periplasm]
   Genes: WP_058346655.1

11. Hexadecenoate transport via facilitated irreversible diffusion (extracellular to periplasm)
   Hexadecenoate (n-C16:1) [extracellular space] => Hexadecenoate (n-C16:1) [periplasm]
   Genes: WP_058346655.1

12. 4-hydroxyphenylacetate transport via diffusion (extracellular to periplasm)
   4-Hydroxyphenylacetate [extracellular space] <=> 4-Hydroxyphenylacetate [periplasm]
   Genes: WP_058346862.1 or WP_058348283.1

13. KDO(2)-lipid IV A transport via vector (periplasm to extracellular)
   KDO(2)-lipid IV(A) [periplasm] => KDO(2)-lipid IV(A) [extracellular space]

14. Myo-inositol phosphate transport via diffusion (extracellular to periplasm)
   Myo-Inositol hexakisphosphate [extracellular space] => Myo-Inositol hexakisphosphate [periplasm]

15. Octadecanoate transport via facilitated irreversible diffusion (extracellular to periplasm)
   Octadecanoate (n-C18:0) [extracellular space] => Octadecanoate (n-C18:0) [periplasm]
   Genes: WP_058346655.1

16. Octadecenoate (n-C18:1) transport via facilitated irreversible diffusion (extracellular to periplasm)
   Octadecenoate (n-C18:1) [extracellular space] => Octadecenoate (n-C18:1) [periplasm]
   Genes: WP_058346655.1

17. Oxalate:Formate antiporter (extracellular to periplasm)
   Oxalate [extracellular space] <=> Oxalate [periplasm]
   Genes: WP_058347647.1

18. Salmochelin S4 Fe III transport via ton system extracellular
   H+ [periplasm] + Salmochelin-S4-Fe-III [extracellular space] => H+ [cytosol] + Salmochelin-S4-Fe-III [periplasm]

19. Toluene  outer membrane porin transport
   Toluene [extracellular space] <=> Toluene [periplasm]
   Genes: WP_058347647.1

20. Tetradecanoate transport via facilitated irreversible diffusion (extracellular to periplasm)
   Tetradecanoate (n-C14:0) [extracellular space] => Tetradecanoate (n-C14:0) [periplasm]
   Genes: WP_058346655.1

21. Tetradecenoate transport via facilitated irreversible diffusion (extracellular to periplasm)
   Tetradecenoate (n-C14:1) [extracellular space] => Tetradecenoate (n-C14:1) [periplasm]
   Genes: WP_058346655.1

22. Novobiocin transport via diffusion (extracellular to periplasm)
   Novobiocin [extracellular space] <=> Novobiocin [periplasm]
   Genes: none (spontaneous)

23. Novobiocin transport via TolC system
   H+ [periplasm] + Novobiocin [periplasm] => H+ [cytosol] + Novobiocin [extracellular space]
   Genes: WP_058347811.1 and WP_058347812.1 and WP_058349788.1

24. Rifampin transport via diffusion (extracellular to periplasm)
   Rifampin [extracellular space] <=> Rifampin [periplasm]
   Genes: none (spontaneous)

25. Rifampin transport via TolC system
   H+ [periplasm] + Rifampin [periplasm] => H+ [cytosol] + Rifampin [extracellular space]
   Genes: WP_058347811.1 and WP_058347812.1 and WP_058349788.1

Subsystem: Transport, Outer Membrane